AGORA2 Bacillus velezensis AS433: Pentose phosphate pathway
Organism: Bacillus velezensis AS433
26 reactions and 20 genes.

reaction | equation | compartment | EC | gene rule | PMID
Deoxyribokinase | ATP + 2-deoxy-D-ribose -> 2-deoxy-D-ribose 5-phosphate(2-) + ADP + H+ | cytosol | 2.7.1.15 | Bacillus_velezensis_AS433__.RAST.CDS.3509 | -
2-Deoxy-D-ribose-5-phosphate acetaldehyde-lyase | 2-deoxy-D-ribose 5-phosphate(2-) <-> Acetaldehyde + Glyceraldehyde 3-phosphate | cytosol | 4.1.2.4 | Bacillus_velezensis_AS433__.RAST.CDS.3876 | -
2-dehydro-3-deoxy-D-gluconate-6-phosphate | 2-Dehydro-3-deoxy-D-gluconate 6-phosphate <-> Glyceraldehyde 3-phosphate + Pyruvate | cytosol | 4.1.2.14 | Bacillus_velezensis_AS433__.RAST.CDS.1924 and Bacillus_velezensis_AS433__.RAST.CDS.1924 | -
Transaldolase | Glyceraldehyde 3-phosphate + Sedoheptulose 7-phosphate <-> D-Erythrose 4-phosphate + D-Fructose 6-phosphate | cytosol | 2.2.1.2 | Bacillus_velezensis_AS433__.RAST.CDS.3633 | -
Sedoheptulose 1,7-bisphosphate D-glyceraldehyde-3-phosphate-lyase | Sedoheptulose 1,7-bisphosphate <-> Dihydroxyacetone phosphate + D-Erythrose 4-phosphate | cytosol | 4.1.2.13 | Bacillus_velezensis_AS433__.RAST.CDS.3634 | -
Transketolase | D-Erythrose 4-phosphate + D-xylulose 5-phosphate(2-) <-> D-Fructose 6-phosphate + Glyceraldehyde 3-phosphate | cytosol | 2.2.1.1 | Bacillus_velezensis_AS433__.RAST.CDS.1895 | -
Transketolase | alpha-D-Ribose 5-phosphate + D-xylulose 5-phosphate(2-) <-> Glyceraldehyde 3-phosphate + Sedoheptulose 7-phosphate | cytosol | 2.2.1.1 | Bacillus_velezensis_AS433__.RAST.CDS.1895 | -
ATPSedoheptulose 7-phosphate 1-phosphotransferase | ATP + Sedoheptulose 7-phosphate -> ADP + H+ + Sedoheptulose 1,7-bisphosphate | cytosol | 2.7.1.11 | Bacillus_velezensis_AS433__.RAST.CDS.2811 | -
2-Deoxy-D-Ribose 1-Phosphate 1, 5-Phosphomutase Ec:5.4.2.7 | 2-Deoxy-D-ribose 1-phosphate <-> 2-deoxy-D-ribose 5-phosphate(2-) | cytosol | 5.4.2.7 | Bacillus_velezensis_AS433__.RAST.CDS.2311 | -
beta-D-Glucose-6-phosphateNADP+ 1-oxoreductase | beta-D-glucose 6-phosphate + NADP+ <-> 6-phospho-D-glucono-1,5-lactone + H+ + NADPH | cytosol | 1.1.1.49 | Bacillus_velezensis_AS433__.RAST.CDS.2368 | -
6-Phosphogluconolactonase | 6-phospho-D-glucono-1,5-lactone + H2O -> 6-Phospho-D-gluconate + H+ | cytosol | 3.1.1.31 | Bacillus_velezensis_AS433__.RAST.CDS.1374 | -
Phosphogluconate Dehydrogenase | 6-Phospho-D-gluconate + NADP+ -> CO2 + NADPH + D-ribulose 5-phosphate(2-) | cytosol | 1.1.1.351, 1.1.1.44 | Bacillus_velezensis_AS433__.RAST.CDS.2369 | -
Ribulose 5-Phosphate 3-Epimerase | D-ribulose 5-phosphate(2-) <-> D-xylulose 5-phosphate(2-) | cytosol | 5.1.3.1 | Bacillus_velezensis_AS433__.RAST.CDS.1666 | -
Ribose-5-Phosphate Isomerase | alpha-D-Ribose 5-phosphate <-> D-ribulose 5-phosphate(2-) | cytosol | 5.3.1.6 | Bacillus_velezensis_AS433__.RAST.CDS.3612 | -
phosphogluconate dehydrogenase, NAD-dependent | 6-Phospho-D-gluconate + NAD+ -> CO2 + NADH + D-ribulose 5-phosphate(2-) | cytosol | - | Bacillus_velezensis_AS433__.RAST.CDS.2369 | -
glucose 6-phosphate dehydrogenase | D-Glucose 6-phosphate + NADP+ -> 6-phospho-D-glucono-1,5-lactone + H+ + NADPH | cytosol | - | Bacillus_velezensis_AS433__.RAST.CDS.2368 | -
beta-D-Glucose:NAD+ 1-oxoreductase | beta D-glucose + NAD+ <-> Gluconolactone + H+ + NADH | cytosol | 1.1.1.47 | Bacillus_velezensis_AS433__.RAST.CDS.269 or Bacillus_velezensis_AS433__.RAST.CDS.386 | -
D-Glucono-1,5-lactone lactonohydrolase | Gluconolactone + H2O <-> D-gluconate + H+ | cytosol | 3.1.1.17 | Bacillus_velezensis_AS433__.RAST.CDS.3205 | -
gluconokinase | ATP + D-gluconate -> 6-Phospho-D-gluconate + ADP + H+ | cytosol | 2.7.1.12 | Bacillus_velezensis_AS433__.RAST.CDS.3320 | -
beta-D-Glucose:NADP+ 1-oxoreductase | beta D-glucose + NADP+ <-> Gluconolactone + H+ + NADPH | cytosol | 1.1.1.47 | Bacillus_velezensis_AS433__.RAST.CDS.269 or Bacillus_velezensis_AS433__.RAST.CDS.386 | -
Phosphopentomutase | alpha-D-Ribose 1-phosphate <-> alpha-D-Ribose 5-phosphate | cytosol | 5.4.2.-, 5.4.2.2, 5.4.2.7 | Bacillus_velezensis_AS433__.RAST.CDS.2311 | -
Phosphoribosylpyrophosphate Synthetase | ATP + alpha-D-Ribose 5-phosphate <-> AMP + H+ + 5-Phospho-alpha-D-ribose 1-diphosphate | cytosol | 2.7.6.1 | Bacillus_velezensis_AS433__.RAST.CDS.54 | -
Ribokinase | ATP + D-ribose -> ADP + H+ + alpha-D-Ribose 5-phosphate | cytosol | 2.7.1.15 | Bacillus_velezensis_AS433__.RAST.CDS.3509 | -
D-Ribulokinase | ATP + D-ribulose -> ADP + H+ + D-ribulose 5-phosphate(2-) | cytosol | 2.7.1.47 | Bacillus_velezensis_AS433__.RAST.CDS.2764 | -
L-ribulokinase (L-ribulose) | ATP + L-Ribulose -> ADP + H+ + L-Ribulose 5-phosphate | cytosol | 2.7.1.16 | Bacillus_velezensis_AS433__.RAST.CDS.2764 | -
Xylulokinase | ATP + D-xylulose -> ADP + H+ + D-xylulose 5-phosphate(2-) | cytosol | 2.7.1.17 | Bacillus_velezensis_AS433__.RAST.CDS.1850 | -

Genes: Bacillus_velezensis_AS433__.RAST.CDS.3509, Bacillus_velezensis_AS433__.RAST.CDS.3876, Bacillus_velezensis_AS433__.RAST.CDS.1924, Bacillus_velezensis_AS433__.RAST.CDS.3634, Bacillus_velezensis_AS433__.RAST.CDS.3205, Bacillus_velezensis_AS433__.RAST.CDS.2368, Bacillus_velezensis_AS433__.RAST.CDS.2369, Bacillus_velezensis_AS433__.RAST.CDS.3320, Bacillus_velezensis_AS433__.RAST.CDS.269, Bacillus_velezensis_AS433__.RAST.CDS.386, Bacillus_velezensis_AS433__.RAST.CDS.2811, Bacillus_velezensis_AS433__.RAST.CDS.1374, Bacillus_velezensis_AS433__.RAST.CDS.2311, Bacillus_velezensis_AS433__.RAST.CDS.54, Bacillus_velezensis_AS433__.RAST.CDS.2764, Bacillus_velezensis_AS433__.RAST.CDS.1666, Bacillus_velezensis_AS433__.RAST.CDS.3612, Bacillus_velezensis_AS433__.RAST.CDS.3633, Bacillus_velezensis_AS433__.RAST.CDS.1895, Bacillus_velezensis_AS433__.RAST.CDS.1850